# Corynebacterium glutamicum ATCC 14067

Carbohydrate-active enzymes of this genome, by CAZy family (locus or protein name [GenBank protein]).
Taxonomy ID: 1079988
Lineage: cellular organisms; Bacteria; Bacillati; Actinomycetota; Actinomycetes; Mycobacteriales; Corynebacteriaceae; Corynebacterium; Corynebacterium glutamicum
Glycoside Hydrolases (GH) in 21 proteins; GlycosylTransferases (GT) in 38 proteins; Carbohydrate Esterases (CE) in 5 proteins; Carbohydrate-Binding Modules (CBM) in 3 proteins

GH1
  CEY17_14510 (fragment) [AST22268.1]
GH3
  CEY17_14555 [AST21857.1]
GH13
  CEY17_06665 [AST20488.1]
  CEY17_11305 (TreS) [AST22224.1]
  CEY17_04820 [AST20154.1]
  CEY17_10405 (TreY) [AST21153.1]
GH15
  CEY17_11120 [AST21274.1]
GH25
  CEY17_11925 [AST21418.1]
GH32
  CEY17_06115 [AST20387.1]
  CEY17_13510 [AST21672.1]
GH39
  CEY17_00200 [AST19326.1]
GH76
  CEY17_14120 [AST22264.1]
GH77
  CEY17_11275 (MalQ) [AST21303.1]
GH136
  CEY17_03125 [AST19846.1]
GHnc
  CEY17_04915 [AST20166.1]
  CEY17_05500 [AST20276.1]
  CEY17_04465 [AST20088.1]
  CEY17_04550 [AST20105.1]
GT2
  CEY17_03135 [AST19848.1]
  CEY17_01895 [AST19624.1]
  CEY17_01885 [AST19622.1]
  CEY17_07940 [AST20706.1]
  CEY17_03495 [AST19914.1]
  CEY17_01195 [AST19502.1]
  CEY17_12485 (fragment) [AST21515.1]
  CEY17_14700 [AST21885.1]
  CEY17_03990 [AST20005.1]
GT2+GT2
  CEY17_02070 [AST19655.1]
GT4
  CEY17_00180 [AST19322.1]
  CEY17_08890 [AST20881.1]
  CEY17_02020 [AST19646.1]
  CEY17_14595 [AST21864.1]
  CEY17_02015 [AST19645.1]
  CEY17_00195 [AST19325.1]
  CEY17_02655 [AST19761.1]
  CEY17_00155 [AST19318.1]
  CEY17_02285 (MshA) [AST19692.1]
  CEY17_00185 [AST19323.1]
  CEY17_06120 [AST20388.1]
  CEY17_10730 [AST21213.1]
  CEY17_02045 [AST19651.1]
GT20
  CEY17_13430 [AST21659.1]
GT28
  CEY17_10590 (MurG) [AST21188.1]
GT35
  CEY17_07065 [AST20552.1]
GT39
  CEY17_04830 [AST20155.1]
GT51
  CEY17_15545 [AST22013.1]
  CEY17_01645 [AST19578.1]
GT53
  CEY17_01140 [AST19491.1]
GT81
  CEY17_06095 [AST20383.1]
GT85
  CEY17_01145 [AST19492.1]
GT87
  CEY17_10685 [AST21205.1]
GT87+GT87
  CEY17_10700 [AST21208.1]
GT89
  CEY17_14685 [AST21882.1]
GT119
  CEY17_10595 [AST21189.1]
  CEY17_00310 [AST19345.1]
GTnc
  CEY17_02530 [AST19739.1]
CE1
  CEY17_14680 [AST21881.1]
  CEY17_14670 [AST21879.1]
CE9
  CEY17_13520 [AST22256.1]
CE14
  CEY17_06035 (MshB) [AST20371.1]
  CEY17_05560 (McA) [AST22169.1]
CBM48+GH13
  CEY17_06660 [AST20487.1]
  CEY17_10435 (TreZ) [AST21159.1]
  CEY17_10350 (GlgX) [AST21143.1]